# Nutrient uptake > nitrogen assimilation > ammonium assimilation > glutamine synthetase activities

Organism: Fragaria vesca
Source: MapMan bin assignment (PLAZA 5.0)

Nutrient uptake > nitrogen assimilation > ammonium assimilation > glutamine synthetase activities > cytosolic glutamine synthetase (GLN1) (4):
FvH4_1g30220 FvH4_3g32400 FvH4_4g36850 FvH4_5g17650

Nutrient uptake > nitrogen assimilation > ammonium assimilation > glutamine synthetase activities > plastidial glutamine synthetase (GLN2) (1):
FvH4_4g14190

Identifier: 25.1.4.1
Parent bin: Nutrient uptake > nitrogen assimilation > ammonium assimilation
Child terms with annotated genes: Nutrient uptake > nitrogen assimilation > ammonium assimilation > glutamine synthetase activities > cytosolic glutamine synthetase (GLN1) (4); Nutrient uptake > nitrogen assimilation > ammonium assimilation > glutamine synthetase activities > plastidial glutamine synthetase (GLN2) (1)
